Organism: Gymnopilus dilepis. Proteins placed by automatic annotation (unreviewed entries).

Member: thymidylate synthase (EC 2.1.1.45). Genes: CVT26_007052 (A0A409VNF2)
  dUMP + (6R)-5,10-methylene-5,6,7,8-tetrahydrofolate = 7,8-dihydrofolate + dTMP [RHEA:12104]

Pathway: dTTP biosynthesis (pyrimidine metabolism) in Gymnopilus dilepis.
